Organism: Arabidopsis thaliana
Source: MapMan bin assignment (PLAZA 5.0)

Genes assigned to this bin (6):
- AFP1 (ABI five binding protein)
- AFP2 (ABI five binding protein 2)
- AFP3 (ABI five binding protein 3)
- AT3G07255 (nuclear transport factor 2/RNA recognition motif protein)
- NINJA (Putative interactor of JAZ)
- TMAC2 (AFP2 (ABI five-binding protein 2) family protein)

MapMan bin: RNA biosynthesis > transcriptional regulation > transcriptional repression > transcriptional co-repressor (AFP/NINJA)
Identifier: 15.5.51.3
Parent bin: RNA biosynthesis > transcriptional regulation > transcriptional repression
